Organism: Hymenobacter oligotrophus. Proteins placed by automatic annotation (unreviewed entries).

Member: phosphatidylglycerol--prolipoprotein diacylglyceryl transferase (EC 2.5.1.145). Genes: lgt (D3Y59_09310, A0A3B7R0F5)
  L-cysteinyl-[prolipoprotein] + a 1,2-diacyl-sn-glycero-3-phospho-(1'-sn-glycerol) = an S-1,2-diacyl-sn-glyceryl-L-cysteinyl-[prolipoprotein] + sn-glycerol 1-phosphate + H(+) [RHEA:56712]

Pathway: lipoprotein biosynthesis (diacylglyceryl transfer) (protein modification) in Hymenobacter oligotrophus.
